Inflammatory bowel disease - Neophocaena asiaeorientalis asiaeorientalis (Yangtze finless porpoise)
KEGG pathway nasi05321
Organism: Neophocaena asiaeorientalis asiaeorientalis (Yangtze finless porpoise) (Eukaryotes > Animals > Mammals > Artiodactyla)
Derived from the reference map by orthology, which does not show that the pathway is active here.
Class: Human Diseases > Immune disease

## Interactions and regulation (reference wiring, genes placed by orthology)
- Key: -> activation, -| inhibition, => induced expression, =| repressed expression, --- binding, -+- dissociation, ..> indirect effect, -/- lost interaction, ... state change.
- TLR5 -> NFKB1/RELA
- NFKB1/RELA => TNF
- TLR2 -> NFKB1/RELA
- TLR4 -> NFKB1/RELA
- IFNG -> IFNGR1/IFNGR2
- IFNGR1/IFNGR2 -> STAT1
- STAT1 => TBX21
- TBX21 -| IL4; IL5 (expression)
- TBX21 => IL12RB2
- IL12RB2 -> STAT4
- IL12RB2 => IL18R1/IL18RAP (indirect effect)
- STAT4 => IL2
- IL18R1/IL18RAP -> JUN; NFKB1/RELA (indirect effect)
- JUN => IFNG
- NFKB1/RELA => IFNG
- IL18 -> IL18R1/IL18RAP
- NFKB1/RELA => IL12A/IL12B
- IL12A/IL12B -> IL12RB2; IL12RB1
- IL12RB1 -> STAT4
- IL12RB1 => IL18R1/IL18RAP (indirect effect)
- TGFB1/TGFB2/TGFB3 -> SMAD2/SMAD3 (indirect effect)
- IL6 -> STAT3 (indirect effect)
- STAT3 => IL21
- IL21 -> IL21R
- IL21R -> STAT3
- STAT3 -> IL23R (indirect effect)
- IL23R -> STAT3
- STAT3 => RORC; RORA
- RORA => IL17A/IL17F; IL22
- RORC => IL17A/IL17F; IL22
- FOXP3 -| RORC
- IL23A -> IL23R; IL12RB1
- IL12RB1 -> STAT3
- IL4 -> IL4R; IL2RG
- IL2RG -> STAT6
- STAT6 => GATA3; IL10
- GATA3 => IL4 (indirect effect)
- GATA3 => IL5; IL13
- GATA3 -| IFNG (indirect effect)
- IL4R -> STAT6
- MAF => IL4
- NFATC1 => IL4
- TGFB1/TGFB2/TGFB3 -> FOXP3 (indirect effect)

## Genes
- NFKB1 (112393728): nuclear factor NF-kappa-B p105 subunit isoform X1 [K02580]
- TNF (112395421): tumor necrosis factor [K03156]
- IL1A (112398992): interleukin-1 alpha [K04383]
- NFATC1 (112406136): nuclear factor of activated T-cells, cytoplasmic 1 [K04446]
- JUN (112407080): LOW QUALITY PROTEIN: transcription factor AP-1 [K04448]
- SMAD2 (112407460): mothers against decapentaplegic homolog 2 [K04500]
- IL1B (112398981): interleukin-1 beta [K04519]
- IFNG (112394138): interferon gamma [K04687]
- STAT3 (112399936): signal transducer and activator of transcription 3 isoform X1 [K04692]
- RELA (112402272): transcription factor p65 [K04735]
- IL12RB1 (112414745): interleukin-12 receptor subunit beta-1 isoform X1 [K05063]
- IL12RB2 (112392763): interleukin 12 receptor beta-2 [K05064]
- IL23R (112392762): interleukin 23 receptor [K05065]
- IL2RG (112408519): cytokine receptor common subunit gamma isoform X1 [K05070]
- IL4R (112399331): interleukin-4 receptor subunit alpha isoform X1 [K05071]
- IL21R (112399193): interleukin-21 receptor [K05075]
- IFNGR1 (112409086): interferon gamma receptor 1 isoform X1 [K05132]
- IFNGR2 (112408543): interferon gamma receptor 2 isoform X1 [K05133]
- IL18R1 (112398963): interleukin-18 receptor 1 isoform X1 [K05173]
- IL18RAP (112398962): interleukin-18 receptor accessory protein isoform X1 [K05174]
- IL6 (112395338): interleukin-6 [K05405]
- IL12A (112406240): interleukin-12 subunit alpha [K05406]
- IL12B (112415192): interleukin-12 subunit beta [K05425]
- IL23A (112394098): interleukin 23 subunit alpha [K05426]
- IL5 (112401371): interleukin 5 [K05428]
- IL2 (112399755): interleukin-2 [K05429]
- IL4 (112401382): interleukin-4 [K05430]
- IL21 (112399791): interleukin 21 [K05434]
- IL13 (112401385): interleukin 13 [K05435]
- IL10 (112403503): interleukin-10 [K05443]
- IL22 (112394330): interleukin 22 [K05445]
- IL18 (112405739): interleukin 18 [K05482]
- IL17A (112414006): interleukin 17A [K05489]
- IL17F (112413991): interleukin 17F [K05494]
- 112406844: HLA class II histocompatibility antigen, DR alpha chain [K06752]
- 112406848: DLA class II histocompatibility antigen, DR-1 beta chain-like [K06752]
- 112406849: boLa class II histocompatibility antigen, DQB*0101 beta chain isoform X1 [K06752]
- 112406850: HLA class II histocompatibility antigen, DQ alpha 2 chain [K06752]
- 112413822: HLA class II histocompatibility antigen, DO beta chain [K06752]
- 112413938: HLA class II histocompatibility antigen, DM alpha chain isoform X1 [K06752]
- 112414040: HLA class II histocompatibility antigen, DO alpha chain-like [K06752]
- 112414069: HLA class II histocompatibility antigen, DM beta chain isoform X1 [K06752]
- RORA (112393117): nuclear receptor ROR-alpha [K08532]
- RORC (112411651): nuclear receptor ROR-gamma isoform X1 [K08534]
- MAF (112393342): LOW QUALITY PROTEIN: transcription factor Maf [K09035]
- TLR2 (112407985): toll-like receptor 2 [K10159]
- TLR4 (112411200): toll-like receptor 4 isoform X1 [K10160]
- FOXP3 (112399844): LOW QUALITY PROTEIN: forkhead box protein P3 [K10163]
- NOD2 (112401250): nucleotide-binding oligomerization domain-containing protein 2 [K10165]
- TBX21 (112399295): T-box transcription factor TBX21 [K10166]
- TLR5 (112403131): toll-like receptor 5 [K10168]
- STAT1 (112392137): signal transducer and activator of transcription 1-alpha/beta [K11220]
- STAT4 (112392136): signal transducer and activator of transcription 4 isoform X1 [K11222]
- STAT6 (112394079): signal transducer and activator of transcription 6 isoform X1 [K11225]
- TGFB1 (112415266): transforming growth factor beta-1 isoform X1 [K13375]
- TGFB2 (112395811): transforming growth factor beta-2 isoform X1 [K13376]
- TGFB3 (112394874): transforming growth factor beta-3 [K13377]
- GATA3 (112391118): trans-acting T-cell-specific transcription factor GATA-3 isoform X1 [K17895]
- SMAD3 (112393136): mothers against decapentaplegic homolog 3 isoform X1 [K23605]
